One subsystem of AGORA2 Pediococcus acidilactici ERR2221293, a genome-scale metabolic model of Pediococcus acidilactici ERR2221293, version 2.01: 8 reactions and 5 genes.
Reactions are grouped by the subsystem they have in other AGORA2 strains.

reaction | equation | compartment | EC | gene rule | PMID
acetyl-CoA C-acyltransferase (butanoyl-CoA) (r) | Acetyl-CoA + Butanoyl-CoA <=> 3-Oxohexanoyl-CoA + Coenzyme A | cytoplasm | 2.3.1.16 | ERR2221293.contigs.RAST.CDS.1871 or ERR2221293.contigs.RAST.CDS.1871 | -
acetyl-CoA C-acyltransferase (hexanoyl-CoA) (r) | Acetyl-CoA + Hexanoyl-CoA (n-C6:0CoA) <=> 3-Oxooctanoyl-CoA + Coenzyme A | cytoplasm | 2.3.1.16 | ERR2221293.contigs.RAST.CDS.1871 | -
acetyl-CoA C-acyltransferase (octanoyl-CoA) (r) | Acetyl-CoA + Octanoyl-CoA (n-C8:0CoA) <=> 3-Oxodecanoyl-CoA + Coenzyme A | cytoplasm | 2.3.1.16 | ERR2221293.contigs.RAST.CDS.1871 | -
acetyl-CoA C-acyltransferase (decanoyl-CoA) (r) | Acetyl-CoA + Decanoyl-CoA (n-C10:0CoA) <=> 3-Oxododecanoyl-CoA + Coenzyme A | cytoplasm | 2.3.1.16 | ERR2221293.contigs.RAST.CDS.1871 | -
acetyl-CoA C-acyltransferase (dodecanoyl-CoA) (r) | Acetyl-CoA + Dodecanoyl-CoA (n-C12:0CoA) <=> 3-Oxotetradecanoyl-CoA + Coenzyme A | cytoplasm | 2.3.1.16 | ERR2221293.contigs.RAST.CDS.1871 | -
acetyl-CoA C-acyltransferase (tetradecanoyl-CoA) (r) | Acetyl-CoA + Tetradecanoyl-CoA (n-C14:0CoA) <=> 3-oxopalmitoyl-CoA(4-) + Coenzyme A | cytoplasm | 2.3.1.16 | ERR2221293.contigs.RAST.CDS.1871 | -
Acetyl Coenzyme A Acp Transacylase | acyl carrier protein + Acetyl-CoA <=> Acetyl-ACP + Coenzyme A | cytoplasm | 2.3.1.38 | (ERR2221293.contigs.RAST.CDS.1710 or ERR2221293.contigs.RAST.CDS.1494) and ERR2221293.contigs.RAST.CDS.1714 | -
Malonyl Coenzyme A-Acp Transacylase | acyl carrier protein + Malonyl-CoA <=> Coenzyme A + Malonyl-[acyl-carrier protein] | cytoplasm | 2.3.1.85 | ERR2221293.contigs.RAST.CDS.1712 | -

Genes: ERR2221293.contigs.RAST.CDS.1871, ERR2221293.contigs.RAST.CDS.1710, ERR2221293.contigs.RAST.CDS.1494, ERR2221293.contigs.RAST.CDS.1714, ERR2221293.contigs.RAST.CDS.1712

Subsystem: Fatty acid oxidation